Isopentenyl diphosphate biosynthesis via DXP pathway in Amycolatopsis marina

Class: Isoprenoid biosynthesis. Proteins placed by automatic annotation (unreviewed entries).

Sub-pathway: isopentenyl diphosphate from 1-deoxy-D-xylulose 5-phosphate
Step 1 of 6: 1-deoxy-D-xylulose-5-phosphate reductoisomerase (EC 1.1.1.267). Genes: dxr (SAMN05216266_10244, A0A1I0WMB8)
  2-C-methyl-D-erythritol 4-phosphate + NADP(+) = 1-deoxy-D-xylulose 5-phosphate + NADPH + H(+) [RHEA:13717]
Step 3 of 6: 4-(cytidine 5'-diphospho)-2-C-methyl-D-erythritol kinase (EC 2.7.1.148). Genes: ispE (SAMN05216266_11332, A0A1I1BB10)
  4-CDP-2-C-methyl-D-erythritol + ATP = 4-CDP-2-C-methyl-D-erythritol 2-phosphate + ADP + H(+) [RHEA:18437]
Step 4 of 6: 2-C-methyl-D-erythritol 2,4-cyclodiphosphate synthase (EC 4.6.1.12). Genes: ispF (SAMN05216266_104206, A0A1I0Y358)
  4-CDP-2-C-methyl-D-erythritol 2-phosphate = 2-C-methyl-D-erythritol 2,4-cyclic diphosphate + CMP [RHEA:23864]
Step 5 of 6: (E)-4-hydroxy-3-methylbut-2-enyl-diphosphate synthase (flavodoxin) (EC 1.17.7.3). Genes: ispG (SAMN05216266_10242, A0A1I0WKX9)
  (2E)-4-hydroxy-3-methylbut-2-enyl diphosphate + oxidized [flavodoxin] + H2O + 2 H(+) = 2-C-methyl-D-erythritol 2,4-cyclic diphosphate + reduced [flavodoxin] [RHEA:43604]
Step 6 of 6: 4-hydroxy-3-methylbut-2-enyl diphosphate reductase (EC 1.17.7.4). Genes: ispH (SAMN05216266_12434, A0A1I1CGY4)
  isopentenyl diphosphate + 2 oxidized [2Fe-2S]-[ferredoxin] + H2O = (2E)-4-hydroxy-3-methylbut-2-enyl diphosphate + 2 reduced [2Fe-2S]-[ferredoxin] + 2 H(+) [RHEA:24488]
  dimethylallyl diphosphate + 2 oxidized [2Fe-2S]-[ferredoxin] + H2O = (2E)-4-hydroxy-3-methylbut-2-enyl diphosphate + 2 reduced [2Fe-2S]-[ferredoxin] + 2 H(+) [RHEA:24825]
Step 6 of 6: 4-hydroxy-3-methylbut-2-enyl diphosphate reductase (EC 1.17.7.4). Genes: ispH (SAMN05216266_114132, A0A1I1BK80)
  dimethylallyl diphosphate + 2 oxidized [2Fe-2S]-[ferredoxin] + H2O = (2E)-4-hydroxy-3-methylbut-2-enyl diphosphate + 2 reduced [2Fe-2S]-[ferredoxin] + 2 H(+) [RHEA:24825]
  isopentenyl diphosphate + 2 oxidized [2Fe-2S]-[ferredoxin] + H2O = (2E)-4-hydroxy-3-methylbut-2-enyl diphosphate + 2 reduced [2Fe-2S]-[ferredoxin] + 2 H(+) [RHEA:24488]
